EMBL GEMs Mycobacterium acapulcensis CSURP1424: Vitamins and Cofactor Biosynthesis
Organism: Mycobacterium acapulcensis CSURP1424
7 reactions and 5 genes.
The model file names no subsystems; reactions are grouped by the subsystem or pathway that their identifiers have in BiGG, VMH, KEGG or MetaCyc, so a group may be only a fragment of its pathway.

1. Acyl Carrier Protein Synthase, EC 3.6.1.-
   CoA + H2O → 2 H+ + Pantetheine 4'-phosphate + Adenosine 3',5'-bisphosphate  (cytosol)
   Genes: WP_064417815.1

2. Hydroxymethylpyrimidine kinase (CTP)
   4-Amino-5-hydroxymethyl-2-methylpyrimidine + CTP → 4-Amino-2-methyl-5-phosphomethylpyrimidine + CDP + H+  (cytosol)
   Genes: WP_064427134.1

3. Hydroxymethylpyrimidine kinase (UTP)
   4-Amino-5-hydroxymethyl-2-methylpyrimidine + UTP → 4-Amino-2-methyl-5-phosphomethylpyrimidine + H+ + UDP  (cytosol)
   Genes: WP_064427134.1

4. Hydroxymethylpyrimidine kinase (GTP)
   4-Amino-5-hydroxymethyl-2-methylpyrimidine + GTP → 4-Amino-2-methyl-5-phosphomethylpyrimidine + GDP + H+  (cytosol)
   Genes: WP_064427134.1

5. 2C-methyl-D-erythritol 2,4 cyclodiphosphate dehydratase
   2-C-methyl-D-erythritol 2,4-cyclodiphosphate + H+ + Ferredoxin (reduced form 4:2) → 1-hydroxy-2-methyl-2-(E)-butenyl 4-diphosphate + H2O + Ferredoxin (oxidized form 4:2)  (cytosol)
   Genes: WP_082693885.1

6. 5,10-methylenetetrahydrofolate reductase (FADH2), EC 1.7.99.5
   FADH2 + H+ + 5,10-Methylenetetrahydrofolate → 5-Methyltetrahydrofolate + FAD  (cytosol)
   Genes: WP_099048098.1

7. Phosphopantothenate-cysteine ligase, EC 6.3.2.5
   D-4'-Phosphopantothenate + CTP + L-Cysteine → N-((R)-4-Phosphopantothenoyl)-L-cysteine + CDP + H+ + Phosphate  (cytosol)
   Genes: WP_064425956.1

Genes: WP_064417815.1, WP_064427134.1, WP_082693885.1, WP_099048098.1, WP_064425956.1